AGORA2 Helicobacter hepaticus ATCC 51449: Cell wall biosynthesis
Organism: Helicobacter hepaticus ATCC 51449
21 reactions and 14 genes.
Reactions are grouped by the subsystem they have in other AGORA2 strains.

1. glucosamine-1-phosphate N-acetyltransferase (G1PACT), EC 2.3.1.157
   Acetyl-CoA + D-Glucosamine 1-phosphate => N-Acetyl-D-glucosamine 1-phosphate + CoA + H+  (cytoplasm)
   Genes: HH_RS03430 and HH_RS03430
   MetaNetX MNXR2417

2. glutamine synthetase (uaaAgld) (GLNSP1), EC 6.3.1.2
   ATP + Ammonium + Undecaprenyl-diphospho-N-acetylmuramoyl-(N-acetylglucosamine)-L-alanyl-D-glutamyl-L-lysyl-D-alanyl-D-alanine => ADP + H+ + phosphate + Undecaprenyl-diphospho-N-acetylmuramoyl-(N-acetylglucosamine)-L-alanyl-D-glutaminyl-L-lysyl-D-alanyl-D-alanine  (cytoplasm)
   Genes: HH_RS02780
   MetaNetX MNXR83019

3. Hexadecanoyl(palmitoyl)-glycerol-3-phosphate O-acyltransferase (HDG3PACT)
   Glycerol 3-phosphate + fa6coa,Iso-C16:0 CoA Isohexadecanoyl-CoA <=> 1-hexadecanoyl-sn-glycerol 3-phosphate + CoA  (cytoplasm)
   Genes: HH_RS04530 and HH_RS03375
   MetaNetX MNXR80496

4. phosphoglucosamine mutase (PGAMT), EC 5.4.2.10
   D-Glucosamine 1-phosphate <=> D-Glucosamine 6-phosphate  (cytoplasm)
   Genes: HH_RS08590 or HH_RS03045
   MetaNetX MNXR4183

5. Stearoyl-glycerol-3-phosphate O-acyltransferase (SGAT)
   Glycerol 3-phosphate + Stearoyl-CoA (n-C18:0CoA) => 1-octadecanoyl-sn-glycerol 3-phosphate + CoA  (cytoplasm)
   Genes: HH_RS03375 and HH_RS04530
   MetaNetX MNXR92341

6. Tetradecanoyl-CoA(myristoyl)-glycerol-3-phosphate O-acyltransferase (TDG3PACT)
   Glycerol 3-phosphate + Tetradecanoyl-CoA (n-C14:0CoA) <=> 1-tetradecanoyl-sn-glycerol 3-phosphate + CoA  (cytoplasm)
   Genes: HH_RS03375 and HH_RS04530
   MetaNetX MNXR28660

7. DTDP-4-Dehydrorhamnose 3, 5-Epimerase (TDPDRE), EC 5.1.3.13
   dTDP-4-dehydro-6-deoxy-alpha-D-glucose(2-) => dTDP-4-dehydro-6-deoxy-L-mannose(2-)  (cytoplasm)
   MetaNetX MNXR74752

8. UDP-N-acetylenolpyruvoylglucosamine reductase (UAPGR), EC 1.1.1.158
   H+ + NADPH + UDP-N-acetyl-3-O-(1-carboxyvinyl)-D-glucosamine => NADP+ + UDP-N-acetylmuramate  (cytoplasm)
   Genes: HH_RS02205
   MetaNetX MNXR55988

9. UDP-N-acetylmuramoyl-L-alanine synthetase (UAMAS), EC 6.3.2.8
   L-alanine + ATP + UDP-N-acetylmuramate => ADP + H+ + phosphate + UDP-N-acetylmuramoyl-L-alanine  (cytoplasm)
   Genes: HH_RS01885
   MetaNetX MNXR55986

10. UDP-N-acetylmuramoyl-L-alanyl-D-glutamate synthetase (UAMAGS), EC 6.3.2.9
   ATP + D-Glutamate + UDP-N-acetylmuramoyl-L-alanine => ADP + H+ + phosphate + UDP-N-acetylmuramoyl-L-alanyl-D-glutamate  (cytoplasm)
   Genes: HH_RS05660
   MetaNetX MNXR5205

11. UDP-N-acetylmuramoyl-L-alanyl-D-glutamyl-meso-2,6-diaminopimelate synthetase (UAAGDS), EC 6.3.2.13
   meso-2,6-Diaminoheptanedioate + ATP + UDP-N-acetylmuramoyl-L-alanyl-D-glutamate => ADP + H+ + phosphate + UDP-N-acetylmuramoyl-L-alanyl-D-gamma-glutamyl-meso-2,6-diaminopimelate  (cytoplasm)
   Genes: HH_RS09005
   MetaNetX MNXR5186

12. UDP-N-acetylmuramoyl-L-alanyl-D-glutamyl-meso-2,6-diaminopimeloyl-D-alanyl-D-alanine synthetase (UGMDDS), EC 6.3.2.15
   D-Alanyl-D-alanine + ATP + UDP-N-acetylmuramoyl-L-alanyl-D-gamma-glutamyl-meso-2,6-diaminopimelate => ADP + H+ + phosphate + UDP-N-acetylmuramoyl-L-alanyl-D-glutamyl-meso-2,6-diaminopimeloyl-D-alanyl-D-alanine  (cytoplasm)
   MetaNetX MNXR5251

13. phospho-N-acetylmuramoyl-pentapeptide-transferase (meso-2,6-diaminopimelate) (PAPPT3), EC 2.7.8.13
   Undecaprenyl phosphate + UDP-N-acetylmuramoyl-L-alanyl-D-glutamyl-meso-2,6-diaminopimeloyl-D-alanyl-D-alanine => Undecaprenyl-diphospho-N-acetylmuramoyl-L-alanyl-D-glutamyl-meso-2,6-diaminopimeloyl-D-alanyl-D-alanine + UMP  (cytoplasm)
   Genes: HH_RS05665
   MetaNetX MNXR4101

14. UDP-N-acetylglucosamine-N-acetylmuramyl-(pentapeptide)pyrophosphoryl-undecaprenol N-acetylglucosamine transferase (UAGPT3), EC 2.4.1.227
   UDP-N-acetyl-alpha-D-glucosamine(2-) + Undecaprenyl-diphospho-N-acetylmuramoyl-L-alanyl-D-glutamyl-meso-2,6-diaminopimeloyl-D-alanyl-D-alanine => H+ + Undecaprenyl-diphospho-N-acetylmuramoyl-(N-acetylglucosamine)-L-ala-D-glu-meso-2,6-diaminopimeloyl-D-ala-D-ala + UDP  (cytoplasm)
   Genes: HH_RS04550
   MetaNetX MNXR55985

15. glutamine synthetase (uaagmda) (GLNSP3), EC 6.3.1.2
   ATP + Ammonium + Undecaprenyl-diphospho-N-acetylmuramoyl-(N-acetylglucosamine)-L-ala-D-glu-meso-2,6-diaminopimeloyl-D-ala-D-ala => ADP + H+ + phosphate + Undecaprenyl-diphospho-N-acetylmuramoyl-(N-acetylglucosamine)-L-alanyl-D-glutaminyl-meso-2,6-diaminopimeloyl-D-alanyl-D-alanine  (cytoplasm)
   Genes: HH_RS02780
   MetaNetX MNXR83021

16. Peptidoglycan subunit synthesis (PEPGLY)
   Peptidoglycan polymer (n-1 subunits) + H+ + Undecaprenyl-diphospho-N-acetylmuramoyl-(N-acetylglucosamine)-L-ala-D-glu-meso-2,6-diaminopimeloyl-D-ala-D-ala => Peptidoglycan polymer (n subunits) + CO2 + Undecaprenyl diphosphate  (cytoplasm)
   Genes: HH_RS04355
   MetaNetX MNXR67415

17. undecaprenyl-diphosphatase (UDCPDP), EC 3.6.1.27
   H2O + Undecaprenyl diphosphate => H+ + phosphate + Undecaprenyl phosphate  (cytoplasm)
   MetaNetX MNXR55989

18. phospho-N-acetylmuramoyl-pentapeptide-transferase (gamma-glutamate) (PAPPT2), EC 2.7.8.13
   UDP-N-acetylmuramoyl-L-alanyl-gamma-D-glutamyl-L-lysyl-D-alanyl-D-alanine + Undecaprenyl phosphate => Undecaprenyl-diphospho-N-acetylmuramoyl-L-alanyl-gamma-D-glutamyl-L-lysyl-D-alanyl-D-alanine + UMP  (cytoplasm)
   Genes: HH_RS05665
   MetaNetX MNXR55822

19. UDP-N-acetylglucosamine-N-acetylmuramyl-(pentapeptide)pyrophosphoryl-undecaprenol N-acetylglucosamine transferase (UAGPT2), EC 2.4.1.227
   Undecaprenyl-diphospho-N-acetylmuramoyl-L-alanyl-gamma-D-glutamyl-L-lysyl-D-alanyl-D-alanine + UDP-N-acetyl-alpha-D-glucosamine(2-) => H+ + Undecaprenyl-diphospho-N-acetylmuramoyl-(N-acetylglucosamine)-L-alanyl-gamma-D-glutamyl-L-lysyl-D-alanyl-D-alanine + UDP  (cytoplasm)
   Genes: HH_RS04550
   MetaNetX MNXR55984

20. glutamine synthetase (uaaGgla) (GLNSP2), EC 6.3.1.2
   ATP + Ammonium + Undecaprenyl-diphospho-N-acetylmuramoyl-(N-acetylglucosamine)-L-alanyl-gamma-D-glutamyl-L-lysyl-D-alanyl-D-alanine => ADP + H+ + phosphate + Undecaprenyl-diphospho-N-acetylmuramoyl-(N-acetylglucosamine)-L-alanyl-D-isoglutaminyl-L-lysyl-D-alanyl-D-alanine  (cytoplasm)
   Genes: HH_RS02780
   MetaNetX MNXR83020

21. Undecaprenyl diphosphate synthase (UDCPDPS), EC 2.5.1.31
   Farnesyl diphosphate + 8 Isopentenyl diphosphate => 8 Diphosphate + Undecaprenyl diphosphate  (cytoplasm)
   Genes: HH_RS05345
   MetaNetX MNXR55990